D-ribose degradation in Myotis davidii

Class: Carbohydrate metabolism. Proteins placed by automatic annotation (unreviewed entries).

Sub-pathway: D-ribose 5-phosphate from beta-D-ribopyranose
Step 2 of 2: ribokinase (EC 2.7.1.15). Genes: RBKS (MDA_GLEAN10025520, L5LMT6)
  D-ribose + ATP = D-ribose 5-phosphate + ADP + H(+) [RHEA:13697]
